Carbohydrate-active enzymes of one genome, by CAZy family (locus or protein name [GenBank protein]).
Glycoside Hydrolases (GH) in 3 proteins; GlycosylTransferases (GT) in 12 proteins; Carbohydrate-Binding Modules (CBM) in 1 proteins

GH3
  GKS04_03065 [QMU56153.1]
GH23
  GKS04_00955 (fragment) [QMU55763.1]
GHnc
  GKS04_03125 [QMU56686.1]
GT1
  GKS04_01075 [QMU55784.1]
GT2
  GKS04_01595 [QMU55883.1]
  GKS04_04220 [QMU56354.1]
  GKS04_02885 [QMU56118.1]
  GKS04_01085 [QMU55786.1]
  GKS04_02800 [QMU56104.1]
GT4
  GKS04_03010 [QMU56142.1]
  GKS04_04405 [QMU56386.1]
  GKS04_02805 [QMU56105.1]
GT20
  GKS04_04180 [QMU56346.1]
GT28
  GKS04_00305 (MurG) [QMU55640.1]
GT119
  GKS04_00310 (FtsW) [QMU55641.1]
CBM50+CBM50
  GKS04_02565 [QMU56060.1]

Together, these records describe Candidatus Dadabacteria bacterium.